EMBL GEMs Psychrobacter pacificensis DSM 23406: Purine metabolism
Organism: Psychrobacter pacificensis DSM 23406
3 reactions.
The model file names no subsystems; reactions are grouped by the subsystem or pathway that their identifiers have in BiGG, VMH, KEGG or MetaCyc, so a group may be only a fragment of its pathway.

reaction | equation | compartment | EC | gene rule | PMID
Deoxyadenosine kinase | ATP + Deoxyadenosine => ADP + DAMP + H+ | cytosol | 2.7.1.76 | - | -
Deoxyguanosine kinase | ATP + Deoxyguanosine => ADP + DGMP + H+ | cytosol | 2.7.1.113, 2.7.1.145, 2.7.1.74 | - | -
Gnnuc | Guanosine + H2O => Guanine + D-Ribose | cytosol | 3.2.2.8 | - | -